L-valine degradation in Vibrio brasiliensis LMG 20546

Class: Amino-acid degradation. Proteins placed by automatic annotation (unreviewed entries).

Member: 3-hydroxyisobutyrate dehydrogenase (EC 1.1.1.31). Genes: VIBR0546_21505 (E8M004)
  3-hydroxy-2-methylpropanoate + NAD(+) = 2-methyl-3-oxopropanoate + NADH + H(+) [RHEA:17681]
